Organism: Eutrema salsugineum
Source: EsalsugineumCyc enzyme list, placed on PMN pathways by enzyme name (computationally predicted pathway/genome database)

Steps:
1. (+)-dihydrokaempferol + NADPH + dioxygen => (+)-taxifolin + NADP+ + H2O (EC 1.14.13.21)
   enzyme: flavonoid 3'-monooxygenase, encoded by THHALV10013289M.G, THHALV10005883M.G, THHALV10027474M.G, THHALV10001398M.G
2. (+)-taxifolin + dioxygen + NADPH + H+ => (+)-dihydromyricetin + NADP+ + H2O (EC 1.14.13)
   no enzyme is linked to this step in the database
3. (+)-dihydrokaempferol + 2 dioxygen + 2 NADPH + H+ => (+)-dihydromyricetin + 2 NADP+ + 2 H2O (EC 1.14.13.88)
   no enzyme is linked to this step in the database
4. (+)-dihydromyricetin + 2-oxoglutarate + dioxygen => myricetin + succinate + CO2 + H2O (EC 1.14.20.6)
   no enzyme is linked to this step in the database
   follows step 2
5. (+)-dihydrokaempferol + 2-oxoglutarate + dioxygen => kaempferol + succinate + CO2 + H2O + H+ (EC 1.14.11.23)
   enzyme: Flavonol synthase, encoded by THHALV10028311M.G, THHALV10028827M.G, THHALV10015952M.G, THHALV10029534M.G, THHALV10014054M.G, THHALV10013861M.G, THHALV10005710M.G, THHALV10004662M.G, THHALV10006163M.G, THHALV10004668M.G, THHALV10004473M.G
6. kaempferol + NADPH + H+ + dioxygen => quercetin + NADP+ + H2O (EC 1.14.13.21)
   no enzyme is linked to this step in the database
7. (+)-taxifolin + 2-oxoglutarate + dioxygen => quercetin + succinate + CO2 + H2O (EC 1.14.20.6)
   enzyme: Flavonol synthase, encoded by THHALV10028311M.G, THHALV10028827M.G, THHALV10015952M.G, THHALV10029534M.G, THHALV10014054M.G, THHALV10013861M.G, THHALV10005710M.G, THHALV10004662M.G, THHALV10006163M.G, THHALV10004668M.G, THHALV10004473M.G
   follows step 1

Genes (15): THHALV10013289M.G, THHALV10005883M.G, THHALV10027474M.G, THHALV10001398M.G, THHALV10028311M.G, THHALV10028827M.G, THHALV10015952M.G, THHALV10029534M.G, THHALV10014054M.G, THHALV10013861M.G, THHALV10005710M.G, THHALV10004662M.G, THHALV10006163M.G, THHALV10004668M.G, THHALV10004473M.G

Pathway name: flavonol biosynthesis

Identifier: PWY-3101
Pathway class: Flavonol Biosynthesis
Linked pathways: (+)-dihydrokaempferol -> syringetin biosynthesis -> flavonoid biosynthesis
Evidence in the reference record: experimental
References: PMID 20357139

Summary (from the reference record of this pathway):
3 major flavonoids have been described from leaves of greenhouse grown Arabidopsis (ecotype Ws): (1) kaempferol-3-O-gentiobioside-7-rhamnoside, (2) kampferol 3-O-β-D-glucopyranoside-7-O-α-L-rhamnopyranoside and (3) kaempferol 3-O-α-L-rhamnopyranoside-7-O-α-L-rhmnopyranoside. The exact sequence of reactions is not known; here, one of the possibilities is given [PMID 10514319]. In seeds, quercetin is the primary flavonol and kaempferol is the main flavonol in whole flowers, discussed in [PMID 9112784].
